Glycerolipid metabolism in Candidatus Melainabacteria bacterium js4906-23-3 S14 33 15 (metagenomic species pangenome msp_1745)
Subsystem of Gut microbiome atlas model msp_1745, a genome-scale metabolic model of Candidatus Melainabacteria bacterium js4906-23-3 S14 33 15 (metagenomic species pangenome msp_1745). It holds 9 reactions.
The model file names no subsystems; reactions are grouped by the subsystem or pathway that their identifiers have in BiGG, VMH, KEGG or MetaCyc, so a group may be only a fragment of its pathway.

reaction | equation | compartment | EC | gene rule | PMID
rxn00763: Glycerol:NAD+ oxidoreductase | NADH + H+ + D-Glyceraldehyde -> NAD + Glycerol | cytosol | 1.1.1.1, 1.1.1.2, 1.1.1.21, 1.1.1.72 | - | -
rxn00765: Glycerol:NADP+ oxidoreductase | NADPH + H+ + D-Glyceraldehyde -> NADP + Glycerol | cytosol | 1.1.1.1, 1.1.1.2, 1.1.1.21, 1.1.1.72 | - | -
rxn02235: propane-1,3-diol:NAD+ 1-oxidoreductase | NADH + H+ + 3-Hydroxypropanal -> NAD + 1,3-Propanediol | cytosol | 1.1.1.202 | - | -
rxn05901: acyl-CoA:sn-glycerol-3-phosphate 1-O-acyltransferase | Glycerol-3-phosphate + Acyl-CoA -> CoA + 1-Acyl-sn-glycerol 3-phosphate | cytosol | 2.3.1.15 | - | -
rxn06140: 1-acylglycerol-3-phosphate O-acyltransferase | 1-Acyl-sn-glycerol 3-phosphate + Acyl-CoA -> CoA + 1,2-diacyl-sn-glycerol 3-phosphate | cytosol | 2.3.1.51 | - | -
rxn06850: Phosphatidylglycerol:membrane-derived-oligosaccharide-D-glucose | Phosphatidylglycerol + Diglucosyl-diacylglycerol <-> 1,2-Diacyl-sn-glycerol + Glycerophosphoglycoglycerolipid | cytosol | 2.7.8.20 | - | -
rxn06139: ATP:1,2-diacylglycerol 3-phosphotransferase | ATP + 1,2-Diacyl-sn-glycerol -> ADP + 1,2-diacyl-sn-glycerol 3-phosphate | cytosol | 2.7.1.107 | - | -
rxn06219: UDPglucose:1,2-diacylglycerol 3-D-glucosyltransferase | UDP-glucose + 1,2-Diacyl-sn-glycerol <-> UDP + Glcbeta1->3acyl2Gro | cytosol | 2.4.1.157 | - | -
rxn11609: Digalactosyl-diacylglycerol galactohydrolase | H2O + DGDG -> Galactose + MGDG | cytosol | 3.2.1.22 | - | -